# Pathways in cancer - Camelus ferus (Wild Bactrian camel) (part 1 of 2)
KEGG pathway cfr05200
Organism: Camelus ferus (Wild Bactrian camel) (Eukaryotes > Animals > Mammals > Artiodactyla)
Projected from a reference pathway through KEGG orthologs, so not all of it need apply to this organism.
Class: Human Diseases > Cancer: overview

Interactions and regulation (reference wiring, genes placed by orthology)
- Key: -> activation, -| inhibition, => induced expression, =| repressed expression, --- binding, -+- dissociation, ..> indirect effect, -/- lost interaction, ... state change.
- Testosterone -> AR
- Dihydrotestosterone -> AR
- the complex of AR + HSP90AA1/HSP90AB1/HSP90B1 -> AR
- Progesterone/Flutamide/Estradiol-17beta -> AR
- Cholesterol --- SHH
- SHH -| PTCH1
- PTCH1 -| SMO
- SMO -> SUFU
- SUFU -/- GLI1/GLI2/GLI3
- GLI1/GLI2/GLI3 => BMP2/BMP4; GLI1; WNT1 group (WNT1, WNT2, WNT2B, WNT3A, WNT3, WNT4, WNT5A, WNT5B, WNT6, WNT7A, WNT7B, WNT8A, WNT8B, WNT9A, WNT9B, WNT10B, WNT10A, WNT11, WNT16); HHIP; PTCH1/PTCH2
- JAG1/JAG2 -> NOTCH1 group (NOTCH1, NOTCH2, NOTCH3, NOTCH4)
- NOTCH1 group => ERBB2; HES1/HES5; HEYL/HEY2/HEY1; FLT4
- DLL4/DLL3/DLL1 -> NOTCH1 group
- Fumarate -| EGLN1 group (EGLN1, EGLN2, EGLN3, 102513612 [EGLN])
- EGLN1 group -/- HIF1A/EPAS1
- HIF1A/EPAS1 => SLC2A1; VEGFA group (VEGFA, PGF, VEGFC, VEGFD); PDGFB; TGFB1/TGFB2/TGFB3; TGFA
- HIF1A/EPAS1 --- ARNT/ARNT2; EP300/CREBBP
- the complex of ELOB/102519398 [ELOB] + ELOC + CUL2 + RBX1 -/- HIF1A/EPAS1
- Acrolein -| KEAP1
- KEAP1 -| NFE2L2
- NFE2L2 => HMOX1; NQO1; MGST3 group (MGST3, GSTM4, MGST1, GSTM3, MGST2, GSTP1, 102508758 [GST], 102506036 [GST], 102504562 [GST], 102504304 [GST], 102514464 [GST], 102514716 [GST], 102519717 [GST], 102519947 [GST], 102523663 [GST], 102523245 [GST], 102518805 [GST], 102522092 [GSTP]); TXNRD1/TXNRD3/TXNRD2
- 4-Hydroxynonenal -| KEAP1
- Superoxide -| KEAP1
- Hydrogen peroxide -| KEAP1
- Hydroperoxyl radical -| KEAP1
- Hydroxyl radical -| KEAP1
- FASLG -> FAS
- FAS -> FADD
- FADD -> CASP8
- CASP8 -> BID
- BID ..> 102524306 [CYC]/116663281 [CYC]/116663681 [CYC]
- 102524306 [CYC]/116663281 [CYC]/116663681 [CYC] -> CASP9
- 102524306 [CYC]/116663281 [CYC]/116663681 [CYC] --- APAF1
- CASP9 -> CASP3/CASP7
- TGFB1/TGFB2/TGFB3 -> the complex of TGFBR1 + TGFBR2
- the complex of TGFBR1 + TGFBR2 -/- SMAD2/SMAD3
- SMAD2/SMAD3 --- SMAD4
- CASP3 -> DCC
- DCC -/- the complex of CASP9 + APPL1
- the complex of CASP9 + APPL1 -/- CASP3
- KIF7 --- SUFU
- Nitric oxide -| KEAP1
- BCL2L1 -| 102512073 [BAX]; BAK1
- BAK1 -> 102524306 [CYC]/116663281 [CYC]/116663681 [CYC]
- 102512073 [BAX] -> 102524306 [CYC]/116663281 [CYC]/116663681 [CYC]
- PMAIP1 -| BCL2
- BCL2 -| 102512073 [BAX]
- BAD -| BCL2
- BBC3 -| BCL2
- BCL2L11 -| BCL2
- MECOM -> the complex of CTBP1/CTBP2 + HDAC1/HDAC2
- WNT1 group -> the complex of FZD1 group (FZD1, FZD2, FZD3, FZD4, FZD5, FZD8, FZD6, FZD9, FZD10) + LRP5/LRP6
- the complex of FZD1 group + LRP5/LRP6 -> DVL2/DVL1/DVL3
- DVL2/DVL1/DVL3 -| GSK3B
- GSK3B -/- CTNNB1
- CTNNB1 -> TCF7 group (TCF7, TCF7L1, TCF7L2, LEF1)
- TCF7 group => BIRC5; MYC; CCND1
- F2 -> F2R group (F2R, F2RL3, LPAR1, LPAR2, LPAR3, LPAR4, LPAR5, LPAR6); CXCR4
- AGT -> F2R group; CXCR4
- FRAT1/FRAT2 --- DVL2/DVL1/DVL3
- RUNX1/MECOM -> the complex of CTBP1/CTBP2 + HDAC1/HDAC2
- Prostaglandin E2 -> PTGER1 group (PTGER1, PTGER2, PTGER3, PTGER4)
- CXCL12 -> CXCR4
- 1-Acyl-sn-glycerol 3-phosphate -> F2R group; CXCR4
- 102517211 [CDKN2A] -/- MDM2
- MDM2 -| TP53
- TP53 -/- CDKN1A; GADD45B/GADD45A/GADD45G; BAK1; POLK; 102512073 [BAX]; DDB2
- CDKN1A -| the complex of CCND1/CCND2/CCND3 + CDK4/CDK6
- the complex of CCND1/CCND2/CCND3 + CDK4/CDK6 phosphorylates RB1
- RB1 -+- E2F1/E2F2/E2F3
- COL4A3 group (COL4A3, COL4A4, COL4A1, COL4A2, COL4A6, COL4A5, LAMA1, LAMA2, LAMA5, LAMA3, LAMA4, LAMB1, LAMB2, LAMB3, LAMB4, LAMC1, LAMC2, LAMC3, FN1) -> the complex of ITGB1 + ITGA2 group (ITGA2, ITGA2B, ITGA3, ITGA6, ITGAV)
- F2 -> BDKRB1 group (BDKRB1, BDKRB2, EDNRA, EDNRB)
- BDKRB1 group -> GNAQ/GNA11
- GNAQ/GNA11 -> PLCB2 group (PLCB2, PLCB3, PLCB1, PLCB4)
- PLCB2 group -> D-myo-Inositol 1,4,5-trisphosphate; Diacylglycerol; Calcium cation
- Calcium cation -> RASGRP1 group (RASGRP1, RASGRP2, RASGRP3, RASGRP4)
- RASGRP1 group -> KRAS/HRAS/NRAS
- KRAS/HRAS/NRAS -> ARAF/BRAF/RAF1; PIK3CA group (PIK3CA, PIK3CD, PIK3CB, PIK3R2, PIK3R1, 102505690 [PIK3R1_2_3]); RASSF1; RALGDS
- PIK3CA group -> Phosphatidylinositol-3,4,5-trisphosphate
- Phosphatidylinositol-3,4,5-trisphosphate -> AKT2 group (AKT2, AKT3, AKT1, 102519101 [AKT])
- AKT2 group -| GSK3B; CASP9; BAD; FOXO1; CDKN1B; CDKN1A (phosphorylation)
- AKT2 group -> CHUK/IKBKB/IKBKG; MTOR; MDM2 (phosphorylation)
- CHUK/IKBKB/IKBKG phosphorylates NFKBIA
- NFKBIA -+- NFKB1/NFKB2/RELA
- NFKB1/NFKB2/RELA => PTGS2; NOS2; BCL2; BIRC2 group (BIRC2, XIAP, BIRC7, 102513751 [BIRC2_3]); BCL2L1; TRAF1 group (TRAF1, TRAF2, TRAF3, TRAF4, TRAF5, TRAF6); CCND1
- MTOR -> RPS6KB2/RPS6KB1 (phosphorylation)
- BAD -| BCL2L1
- ARAF/BRAF/RAF1 -> MAP2K1/MAP2K2 (phosphorylation)
- MAP2K1/MAP2K2 -> MAPK1/MAPK3 (phosphorylation)
- MAPK1/MAPK3 -> JUN; FOS; MYC; ETS1; RPS6KA5 (phosphorylation)
- MYC => VEGFA group; CXCL8; MMP1/MMP2/MMP9; CCND1; CDK4
- FOS => VEGFA group; CXCL8; MMP1/MMP2/MMP9; CCND1; CDK4
- JUN => VEGFA group; CXCL8; MMP1/MMP2/MMP9; CCND1; CDK4
- RPS6KA5 => MYC
- ETS1 => VEGFA group; MMP1/MMP2/MMP9; CXCL8; CCND1; CDK4
- RASSF1 -/- STK4; CCND1
- RALGDS -> RALA/RALB; RAC1 group (RAC1, RAC2, RAC3, RHOA)
- RAC1 group ..> MAPK9/MAPK10/MAPK8
- RALA/RALB -> RALBP1; PLD2/PLD1
- PLD2/PLD1 -> Phosphatidate
- RALBP1 -| CDC42 group (CDC42, RAC1, RAC2, RAC3)
- Diacylglycerol -> PRKCA/PRKCB/PRKCG; RASGRP1 group
- KNG1 -> BDKRB1 group
- EDN1 -> BDKRB1 group
- BCR/ABL1 -> STAT5B/102520794 [STAT5A]; GRB2
- BCR/ABL1 -> the complex of CRKL/CRK + CBL (phosphorylation)
- the complex of CRKL/CRK + CBL -> PIK3CA group
- STAT5B/102520794 [STAT5A] => BCL2L1; PIM1/PIM2
- GRB2 -> SOS1/SOS2
- SOS1/SOS2 -> KRAS/HRAS/NRAS
- PTEN -/- Phosphatidylinositol-3,4,5-trisphosphate
- NKX3-1 -/- AKT2 group
- 102517211 [CDKN2A] -/- the complex of CCND1/CCND2/CCND3 + CDK4/CDK6
- TERT -> DNA
- the complex of MYC + MAX -| ZBTB17
- the complex of MYC + MAX => CKS1B/CKS2
- ZBTB17 => CDKN2B
- CDKN2B -| the complex of CCND1/CCND2/CCND3 + CDK4/CDK6
- CKS1B/CKS2 -> the complex of SKP2 + SKP1/CUL1/RBX1
- the complex of SKP2 + SKP1/CUL1/RBX1 -| CDKN1B
- CDKN1B -| the complex of CDK2 + CCNE1/CCNE2
- the complex of CDK2 + CCNE1/CCNE2 phosphorylates RB1
- AGT -> BDKRB1 group
- IL2 group (IL2, IL4, IL5, IL6, IL7, IL12A, IL12B, IL13, IL15, IL23A, EPO, IFNG, 102519964 [IFNA], 102513158 [IFNA], 102516460 [IFNA], 106730619 [IFNA], 102513056 [IFNA], 102512333 [IFNA], 116663075 [IFNA], 116663078 [IFNA]) -> IL2RA group (IL2RA, IL2RB, IL3RA, IL4R, CSF2RB, IL5RA, IL6R, IL6ST, IL7R, IL12RB1, IL12RB2, IL13RA1, IL15RA, IL23R, EPOR, IFNAR1, IFNAR2, IFNGR1, IFNGR2, 102504038 [CSF2RB])
- IL2RA group -> JAK1/JAK2/JAK3
- JAK1/JAK2/JAK3 -> STAT3; STAT1; STAT5B/102520794 [STAT5A]; STAT2/STAT4/STAT6 (phosphorylation)
- STAT3 => VEGFA group
- STAT1 => VEGFA group
- TGFA -> EGFR
- EGFR -> PIK3CA group; JAK1/JAK2/JAK3; PLCG1/PLCG2
- PLCG1/PLCG2 -> Diacylglycerol; Calcium cation
- PRKCA/PRKCB/PRKCG -> ARAF/BRAF/RAF1; ELK1
- PRKCA/PRKCB/PRKCG ..> KRAS/HRAS/NRAS
- Calcium cation -> PRKCA/PRKCB/PRKCG; CALM1 group (CALM1, CALM3, CALML6, CALML4, CALM2, 102518712 [CALM])
- CALM1 group -> CAMK2G group (CAMK2G, CAMK2A, CAMK2D, CAMK2B)
- CAMK2G group -> KRAS/HRAS/NRAS (indirect effect)
- PDGFA/PDGFB -> PDGFRA/PDGFRB
- PDGFRA/PDGFRB -> PLCG1/PLCG2; GRB2; PIK3CA group
- IGF1/IGF2 -> IGF1R
- IGF1R -> PLCG1/PLCG2; GRB2; PIK3CA group
- KITLG -> KIT
- KIT -> PIK3CA group; GRB2
- FLT3LG -> FLT3
- FLT3 -> PIK3CA group; GRB2
- EGF -> EGFR
- ERBB2 -> PIK3CA group; JAK1/JAK2/JAK3
- EML4/ALK -> JAK1/JAK2/JAK3; PIK3CA group
- EML4/ALK -> KRAS/HRAS/NRAS (indirect effect)
- RASSF5 --- RASSF1
- HGF -> 102504138 [MET]
- 102504138 [MET] -> GRB2
- FGF1 group (FGF1, FGF9, FGF22, FGF6, FGF17, FGF8, FGF5, FGF10, FGF16, FGF18, FGF7, FGF20, FGF4, FGF3, FGF21, FGF23) -> FGFR1 group (FGFR1, FGFR2, FGFR3, FGFR4)
- FGFR1 group -> GRB2
- NTRK1 group (NTRK1, TPM3, TPR, TFG) ..> KRAS/HRAS/NRAS
- RET/CCDC6/NCOA4 ..> KRAS/HRAS/NRAS
- RASSF1 -/- KRAS/HRAS/NRAS
- DAPK2/DAPK3/DAPK1 -/- MAPK1/MAPK3
- PAX8/PPARG --- RXRA/RXRB/RXRG
- Estradiol-17beta --- the complex of NCOA1/NCOA3 + FOS/JUN/SP1 + ESR1/ESR2
- the complex of NCOA1/NCOA3 + FOS/JUN/SP1 + ESR1/ESR2 => CCND1; MYC; PPARD
- ZBTB16/RARA => JUP; CCNA2/CCNA1
- JUP => PPARD; MYC; CCND1
- JUP --- TCF7 group
- PML/RARA -| SPI1
- PML/RARA => JUP; CCNA2/CCNA1
- SPI1 -/- CSF3R; CSF2RA; CSF1R
- RUNX1/RUNX1T1 -| SPI1; CEBPA
- RUNX1/RUNX1T1 => JUP
- RUNX1/RUNX1T1 -/- CSF1R
- CEBPA -/- CSF3R; IL6; E2F1/E2F2/E2F3; MYC
- RUNX1 -/- CSF1R
- EML4/ALK -> PLCG1/PLCG2
- Retinoate/9-cis-Retinoic acid -/- the complex of RARB + RXRA/RXRB/RXRG
- Estradiol-17beta --- ESR1/ESR2

Genes
- DCC (102508122): netrin receptor DCC [K06765]
- CASP3 (102520133): caspase-3 [K02187; EC 3.4.22.56]
- CASP9 (102519816): caspase-9 isoform X1 [K04399; EC 3.4.22.62]
- APPL1 (102516958): DCC-interacting protein 13-alpha isoform X1 [K08733]
- 102518832: cadherin-1 isoform X2 [K05689]
- CTNNB1 (102508568): catenin beta-1 [K02105]
- CTNNA1 (102519547): catenin alpha-1 [K05691]
- CTNNA2 (102513909): catenin alpha-2 isoform X3 [K05691]
- CTNNA3 (102520395): catenin alpha-3 isoform X1 [K05691]
- AXIN1 (102508916): axin-1 isoform X1 [K02157]
- AXIN2 (102508329): axin-2 isoform X2 [K04385]
- APC (102522612): adenomatous polyposis coli protein isoform X1 [K02085]
- APC2 (102521446): LOW QUALITY PROTEIN: adenomatous polyposis coli protein 2 [K02085]
- GSK3B (102504696): glycogen synthase kinase-3 beta isoform X1 [K03083; EC 2.7.11.26]
- TCF7 (102519063): LOW QUALITY PROTEIN: transcription factor 7 [K02620]
- TCF7L1 (102516787): transcription factor 7-like 1 [K04490]
- TCF7L2 (102510763): transcription factor 7-like 2 isoform X1 [K04491]
- LEF1 (102510619): lymphoid enhancer-binding factor 1 isoform X2 [K04492]
- BIRC5 (102511273): baculoviral IAP repeat-containing protein 5 [K08731]
- MYC (102511086): myc proto-oncogene protein [K04377]
- CCND1 (102518309): G1/S-specific cyclin-D1 [K04503]
- WNT1 (102521780): proto-oncogene Wnt-1 [K03209]
- WNT2 (102505341): protein Wnt-2 [K00182]
- WNT2B (102517871): protein Wnt-2b isoform X1 [K00182]
- WNT3A (102513236): protein Wnt-3a [K00312]
- WNT3 (102513805): proto-oncogene Wnt-3 isoform X2 [K00312]
- WNT4 (102522577): protein Wnt-4 isoform X1 [K00408]
- WNT5A (102505627): LOW QUALITY PROTEIN: protein Wnt-5a [K00444]
- WNT5B (102515730): protein Wnt-5b [K00444]
- WNT6 (102511574): protein Wnt-6 isoform X1 [K00445]
- WNT7A (102506800): protein Wnt-7a isoform X1 [K00572]
- WNT7B (102519277): protein Wnt-7b isoform X1 [K00572]
- WNT8A (102514705): protein Wnt-8a [K00714]
- WNT8B (102507167): protein Wnt-8b [K00714]
- WNT9A (102513485): protein Wnt-9a isoform X1 [K01064]
- WNT9B (102514532): protein Wnt-9b [K01064]
- WNT10B (102514687): protein Wnt-10b [K01357]
- WNT10A (102511822): protein Wnt-10a [K01357]
- WNT11 (102508550): protein Wnt-11 isoform X1 [K01384]
- WNT16 (102505757): protein Wnt-16 [K01558]
- FZD1 (102515569): frizzled-1 [K02432]
- FZD2 (102513375): frizzled-2 isoform X2 [K02235]
- FZD3 (102507159): frizzled-3 [K02329]
- FZD4 (102517229): frizzled-4 [K02354]
- FZD5 (102511876): frizzled-5 [K02375]
- FZD8 (116661461): frizzled-8 [K02375]
- FZD6 (102510205): frizzled-6 [K02376]
- FZD9 (102522470): frizzled-9 [K02842]
- FZD10 (102523163): frizzled-10 [K02842]
- LRP5 (102519822): low-density lipoprotein receptor-related protein 5 isoform X1 [K03068]
- LRP6 (102519762): low-density lipoprotein receptor-related protein 6 isoform X1 [K03068]
- DVL2 (102516993): segment polarity protein dishevelled homolog DVL-2 isoform X1 [K02353]
- DVL1 (102504125): segment polarity protein dishevelled homolog DVL-1 isoform X1 [K02353]
- DVL3 (102508928): segment polarity protein dishevelled homolog DVL-3 isoform X1 [K02353]
- FRAT1 (116667094): proto-oncogene FRAT1 [K03069]
- FRAT2 (116667093): GSK-3-binding protein FRAT2 [K03096]
- F2 (102515763): prothrombin [K01313; EC 3.4.21.5]
- AGT (102506388): angiotensinogen [K09821]
- F2R (102506154): proteinase-activated receptor 1 isoform X1 [K03914]
- F2RL3 (102508405): proteinase-activated receptor 4 [K04236]
- LPAR1 (102522277): lysophosphatidic acid receptor 1 [K04289]
- LPAR2 (102504628): lysophosphatidic acid receptor 2 isoform X1 [K04291]
- LPAR3 (102508154): lysophosphatidic acid receptor 3 isoform X1 [K04294]
- LPAR4 (102505523): lysophosphatidic acid receptor 4 [K04275]
- LPAR5 (102524474): lysophosphatidic acid receptor 5 [K08390]
- LPAR6 (102516623): lysophosphatidic acid receptor 6 [K04273]
- GNA12 (102524525): guanine nucleotide-binding protein subunit alpha-12 [K04346]
- 116666290: LOW QUALITY PROTEIN: guanine nucleotide-binding protein subunit alpha-12-like [K04346]
- GNA13 (102523556): guanine nucleotide-binding protein subunit alpha-13 [K04639]
- ARHGEF12 (102524302): rho guanine nucleotide exchange factor 12 isoform X1 [K07532]
- ARHGEF11 (102507476): LOW QUALITY PROTEIN: rho guanine nucleotide exchange factor 11 [K12331]
- ARHGEF1 (102504201): rho guanine nucleotide exchange factor 1 isoform X1 [K12330]
- PLEKHG5 (102520493): pleckstrin homology domain-containing family G member 5 isoform X1 [K19464]
- RHOA (102507993): transforming protein RhoA [K04513]
- ROCK1 (102520724): rho-associated protein kinase 1 isoform X1 [K04514; EC 2.7.11.39]
- ROCK2 (102512572): rho-associated protein kinase 2 isoform X1 [K17388; EC 2.7.11.39]
- CXCL12 (102515651): stromal cell-derived factor 1 isoform X1 [K10031]
- CXCR4 (102513077): C-X-C chemokine receptor type 4 [K04189]
- GNAI1 (102518290): guanine nucleotide-binding protein G(i) subunit alpha-1 isoform X1 [K04630]
- GNAI3 (102504487): guanine nucleotide-binding protein G(i) subunit alpha [K04630]
- GNAI2 (102522331): guanine nucleotide-binding protein G(i) subunit alpha-2 [K04630]
- PTGER1 (102521921): prostaglandin E2 receptor EP1 subtype isoform X1 [K04258]
- PTGER2 (102511634): prostaglandin E2 receptor EP2 subtype isoform X1 [K04259]
- PTGER3 (102506688): LOW QUALITY PROTEIN: prostaglandin E2 receptor EP3 subtype [K04260]
- PTGER4 (102512418): prostaglandin E2 receptor EP4 subtype [K04261]
- 102513869: guanine nucleotide-binding protein G(s) subunit alpha isoform X1 [K04632]
- 102509921: neuroendocrine secretory protein 55 [K04632]
- ADCY1 (102517882): LOW QUALITY PROTEIN: adenylate cyclase type 1 [K08041; EC 4.6.1.1]
- ADCY2 (102510993): adenylate cyclase type 2 isoform X1 [K08042; EC 4.6.1.1]
- ADCY3 (102512950): adenylate cyclase type 3 isoform X1 [K08043; EC 4.6.1.1]
- ADCY4 (102524031): adenylate cyclase type 4 isoform X1 [K08044; EC 4.6.1.1]
- ADCY5 (102503785): adenylate cyclase type 5 isoform X1 [K08045; EC 4.6.1.1]
- ADCY6 (102519611): adenylate cyclase type 6 isoform X1 [K08046; EC 4.6.1.1]
- ADCY7 (102524614): adenylate cyclase type 7 isoform X1 [K08047; EC 4.6.1.1]
- ADCY8 (102521259): adenylate cyclase type 8 isoform X1 [K08048; EC 4.6.1.1]
- ADCY9 (102505261): LOW QUALITY PROTEIN: adenylate cyclase type 9 [K08049; EC 4.6.1.1]
- PRKACA (102508985): cAMP-dependent protein kinase catalytic subunit alpha [K04345; EC 2.7.11.11]
- PRKACB (102506255): cAMP-dependent protein kinase catalytic subunit beta isoform X1 [K04345; EC 2.7.11.11]
- GNB1 (102508170): guanine nucleotide-binding protein G(I)/G(S)/G(T) subunit beta-1 [K04536]
- GNB2 (102508739): guanine nucleotide-binding protein G(I)/G(S)/G(T) subunit beta-2 [K04537]
- GNB3 (102509553): guanine nucleotide-binding protein G(I)/G(S)/G(T) subunit beta-3 [K07825]
- GNB4 (102522482): guanine nucleotide-binding protein subunit beta-4 [K04538]
- GNB5 (102519051): guanine nucleotide-binding protein subunit beta-5 [K04539]
- GNG2 (106730449): guanine nucleotide-binding protein G(I)/G(S)/G(O) subunit gamma-2 [K07826]
- GNG3 (102520601): guanine nucleotide-binding protein G(I)/G(S)/G(O) subunit gamma-3 [K04540]
- GNG4 (116667292): guanine nucleotide-binding protein G(I)/G(S)/G(O) subunit gamma-4 [K04541]
- 116660433: guanine nucleotide-binding protein G(I)/G(S)/G(O) subunit gamma-4-like [K04541]
- GNG5 (102504441): guanine nucleotide-binding protein G(I)/G(S)/G(O) subunit gamma-5 [K04542]
- GNG7 (116659069): guanine nucleotide-binding protein G(I)/G(S)/G(O) subunit gamma-7 [K04543]
- GNG8 (106728499): guanine nucleotide-binding protein G(I)/G(S)/G(O) subunit gamma-8 isoform X1 [K04544]
- GNG10 (116663227): guanine nucleotide-binding protein G(I)/G(S)/G(O) subunit gamma-10 [K04545]
- GNG11 (116664980): guanine nucleotide-binding protein G(I)/G(S)/G(O) subunit gamma-11 [K04546]
- GNG14 (106729205): putative guanine nucleotide-binding protein G(I)/G(S)/G(O) subunit gamma-14 isoform X3 [K04347]
- GNG12 (106730424): guanine nucleotide-binding protein G(I)/G(S)/G(O) subunit gamma-12 [K04347]
- GNG13 (102506248): guanine nucleotide-binding protein G(I)/G(S)/G(O) subunit gamma-13 [K04547]
- GNGT1 (116665109): guanine nucleotide-binding protein G(T) subunit gamma-T1 [K04548]
- GNGT2 (106730907): guanine nucleotide-binding protein G(I)/G(S)/G(O) subunit gamma-T2 isoform X1 [K04549]
- COL4A3 (102524319): LOW QUALITY PROTEIN: collagen alpha-3(IV) chain [K06237]
- COL4A4 (102524585): LOW QUALITY PROTEIN: collagen alpha-4(IV) chain [K06237]
- COL4A1 (102509068): collagen alpha-1(IV) chain isoform X1 [K06237]
- COL4A2 (102508830): LOW QUALITY PROTEIN: collagen alpha-2(IV) chain [K06237]
- COL4A6 (102520494): collagen alpha-6(IV) chain isoform X1 [K06237]
- COL4A5 (102521464): collagen alpha-5(IV) chain isoform X1 [K06237]
- LAMA1 (102505642): laminin subunit alpha-1 isoform X1 [K05637]
- LAMA2 (102504667): laminin subunit alpha-2 isoform X1 [K05637]
- LAMA5 (102503954): laminin subunit alpha-5 isoform X1 [K06240]
- LAMA3 (102507092): LOW QUALITY PROTEIN: laminin subunit alpha-3 [K06240]
- LAMA4 (102505297): laminin subunit alpha-4 isoform X3 [K06241]
- LAMB1 (102521906): LOW QUALITY PROTEIN: laminin subunit beta-1 [K05636]
- LAMB2 (102510254): laminin subunit beta-2 isoform X2 [K06243]
- LAMB3 (102503746): LOW QUALITY PROTEIN: laminin subunit beta-3 [K06244]
- LAMB4 (102521665): LOW QUALITY PROTEIN: laminin subunit beta-4 [K06245]
- LAMC1 (102509312): laminin subunit gamma-1 [K05635]
- LAMC2 (102509067): laminin subunit gamma-2 [K06246]
- LAMC3 (102519796): laminin subunit gamma-3 isoform X1 [K06247]
- FN1 (102518759): fibronectin isoform X1 [K05717]
- ITGA2 (102522915): integrin alpha-2 [K06481]
- ITGA2B (102521427): integrin alpha-IIb isoform X1 [K06476]
- ITGA3 (102508309): integrin alpha-3 isoform X1 [K06482]
- ITGA6 (102518543): integrin alpha-6 isoform X1 [K06485]
- ITGAV (102508062): integrin alpha-V isoform X2 [K06487]
- ITGB1 (102509512): integrin beta-1 isoform X1 [K05719]
- PIK3CA (102523502): phosphatidylinositol 4,5-bisphosphate 3-kinase catalytic subunit alpha isoform [K00922; EC 2.7.1.153]
- PIK3CD (102518643): LOW QUALITY PROTEIN: phosphatidylinositol 4,5-bisphosphate 3-kinase catalytic subunit delta isoform [K00922; EC 2.7.1.153]
- PIK3CB (102519994): phosphatidylinositol 4,5-bisphosphate 3-kinase catalytic subunit beta isoform [K00922; EC 2.7.1.153]
- PIK3R2 (102513205): phosphatidylinositol 3-kinase regulatory subunit beta isoform X1 [K02649]
- 102505690: phosphoinositide-3-kinase regulatory subunit alpha/beta/delta [K02649]
- PIK3R1 (102520923): phosphatidylinositol 3-kinase regulatory subunit alpha isoform X2 [K02649]
- PTEN (102515104): phosphatidylinositol 3,4,5-trisphosphate 3-phosphatase and dual-specificity protein phosphatase PTEN [K01110; EC 3.1.3.16, 3.1.3.48, 3.1.3.67]
- NKX3-1 (116660739): homeobox protein Nkx-3.1 [K09348]
- AKT2 (102503460): RAC-beta serine/threonine-protein kinase isoform X1 [K04456; EC 2.7.11.1]
- AKT3 (102515350): RAC-gamma serine/threonine-protein kinase isoform X1 [K04456; EC 2.7.11.1]
- 102519101: RAC-gamma serine\/threonine-protein kinase-like [K04456; EC 2.7.11.1]
- AKT1 (106729149): LOW QUALITY PROTEIN: RAC-alpha serine/threonine-protein kinase [K04456; EC 2.7.11.1]
- CHUK (102503497): inhibitor of nuclear factor kappa-B kinase subunit alpha isoform X1 [K04467; EC 2.7.11.10]
- IKBKB (102508142): inhibitor of nuclear factor kappa-B kinase subunit beta [K07209; EC 2.7.11.10]
- IKBKG (102519782): NF-kappa-B essential modulator isoform X1 [K07210]
- NFKBIA (102519409): NF-kappa-B inhibitor alpha [K04734]
- NFKB1 (102505905): nuclear factor NF-kappa-B p105 subunit isoform X1 [K02580]
- NFKB2 (102515933): nuclear factor NF-kappa-B p100 subunit isoform X1 [K04469]
- RELA (102506204): transcription factor p65 isoform X1 [K04735]
- PTGS2 (102509586): prostaglandin G/H synthase 2 [K11987; EC 1.14.99.1]
- NOS2 (102518523): nitric oxide synthase, inducible isoform X1 [K13241; EC 1.14.13.39]
- BCL2 (102518434): apoptosis regulator Bcl-2 isoform X1 [K02161]
- BIRC2 (102513991): baculoviral IAP repeat-containing protein 2 [K16060]
- 102513751: baculoviral IAP repeat-containing protein 3 [K16060]
- XIAP (102507842): E3 ubiquitin-protein ligase XIAP isoform X2 [K04725; EC 2.3.2.27]
- BIRC7 (102504500): baculoviral IAP repeat-containing protein 7 isoform X1 [K16061]
- BCL2L1 (102504996): bcl-2-like protein 1 isoform X2 [K04570]
- TRAF1 (102511048): TNF receptor-associated factor 1 isoform X1 [K03172]
- TRAF2 (102511649): TNF receptor-associated factor 2 isoform X1 [K03173; EC 2.3.2.27]
- TRAF3 (102515034): TNF receptor-associated factor 3 isoform X1 [K03174]
- TRAF4 (102507612): TNF receptor-associated factor 4 isoform X1 [K09848]
- TRAF5 (102507430): TNF receptor-associated factor 5 isoform X1 [K09849]
- TRAF6 (102520181): TNF receptor-associated factor 6 [K03175; EC 2.3.2.27]
- MTOR (102510836): serine/threonine-protein kinase mTOR isoform X1 [K07203; EC 2.7.11.1]
- RPS6KB2 (102518322): LOW QUALITY PROTEIN: ribosomal protein S6 kinase beta-2 [K04688; EC 2.7.11.1]
- RPS6KB1 (102511731): ribosomal protein S6 kinase beta-1 isoform X1 [K04688; EC 2.7.11.1]
- BAD (102523295): bcl2-associated agonist of cell death isoform X2 [K02158]
- FOXO1 (102511562): forkhead box protein O1 isoform X1 [K07201]
- MDM2 (102522420): E3 ubiquitin-protein ligase Mdm2 isoform X1 [K06643; EC 2.3.2.27]
- TP53 (102524476): cellular tumor antigen p53 [K04451]
- CDKN1B (102518884): cyclin-dependent kinase inhibitor 1B [K06624]
- CDKN1A (102509404): cyclin-dependent kinase inhibitor 1 isoform X2 [K06625]
- BCR (102509438): breakpoint cluster region protein isoform X1 [K08878; EC 2.7.11.1]
- ABL1 (102519310): tyrosine-protein kinase ABL1 isoform X2 [K06619; EC 2.7.10.2]
- CRKL (102516584): crk-like protein [K04438]
- CRK (102511476): adapter molecule crk isoform X1 [K04438]
- CBL (102504124): E3 ubiquitin-protein ligase CBL [K04707; EC 2.3.2.27]
- 102520794: signal transducer and activator of transcription 5A [K11223]
- STAT5B (102511001): signal transducer and activator of transcription 5B isoform X1 [K11224]
- PIM1 (102520706): serine/threonine-protein kinase pim-1 [K04702; EC 2.7.11.1]
- PIM2 (102509083): serine/threonine-protein kinase pim-2 [K08806; EC 2.7.11.1]
- KNG1 (102511736): kininogen-1 isoform X2 [K03898]
- EDN1 (102508685): endothelin-1 [K16366]
- BDKRB1 (102503589): LOW QUALITY PROTEIN: B1 bradykinin receptor [K03915]
- BDKRB2 (102503838): B2 bradykinin receptor isoform X1 [K03916]
- EDNRA (102518725): endothelin-1 receptor [K04197]
- EDNRB (102516043): endothelin receptor type B [K04198]
- GNAQ (102508547): guanine nucleotide-binding protein G(q) subunit alpha isoform X1 [K04634]
- GNA11 (102508599): guanine nucleotide-binding protein subunit alpha-11 [K04635]
- PLCB2 (102509058): 1-phosphatidylinositol 4,5-bisphosphate phosphodiesterase beta-2 isoform X3 [K05858; EC 3.1.4.11]
- PLCB3 (102505338): 1-phosphatidylinositol 4,5-bisphosphate phosphodiesterase beta-3 isoform X1 [K05858; EC 3.1.4.11]
- PLCB1 (102513996): 1-phosphatidylinositol 4,5-bisphosphate phosphodiesterase beta-1 isoform X1 [K05858; EC 3.1.4.11]
- PLCB4 (102513431): 1-phosphatidylinositol 4,5-bisphosphate phosphodiesterase beta-4 isoform X1 [K05858; EC 3.1.4.11]
- PRKCA (102507832): protein kinase C alpha type isoform X1 [K02677; EC 2.7.11.13]
- PRKCB (102511859): protein kinase C beta type isoform X1 [K19662; EC 2.7.11.13]
- PRKCG (102513516): protein kinase C gamma type [K19663; EC 2.7.11.13]
- IL2 (102514894): interleukin-2 [K05429]
- IL4 (102515500): interleukin-4 isoform X2 [K05430]
